Protein translocation > mitochondrion > inner mitochondrion membrane TIM22 insertion system > component Tim9
Magnolia biondii, MapMan bin assignment (PLAZA 5.0)

Identifier: 23.2.4.3
Parent bin: Protein translocation > mitochondrion > inner mitochondrion membrane TIM22 insertion system

Genes assigned to this bin (1):
- MBI05_g22042_MAGBIO
